Organism: Lineolata rhizophorae. Proteins placed by automatic annotation (unreviewed entries).

Sub-pathway: L-threonine from L-aspartate
Step 2 of 5: aspartate-semialdehyde dehydrogenase (EC 1.2.1.11). Genes: BDY21DRAFT_386339 (A0A6A6NZC4)
  L-aspartate 4-semialdehyde + phosphate + NADP(+) = 4-phospho-L-aspartate + NADPH + H(+) [RHEA:24284]
Step 3 of 5: homoserine dehydrogenase (EC 1.1.1.3). Genes: BDY21DRAFT_343096 (A0A6A6P1M0)
  L-homoserine + NADP(+) = L-aspartate 4-semialdehyde + NADPH + H(+) [RHEA:15761]
Step 4 of 5: homoserine kinase (EC 2.7.1.39). Genes: BDY21DRAFT_393275 (A0A6A6NZJ9)
  L-homoserine + ATP = O-phospho-L-homoserine + ADP + H(+) [RHEA:13985]

Not placed at a step:
Other members. Genes: BDY21DRAFT_372311 (A0A6A6NZB0)

Pathway: L-threonine biosynthesis (amino-acid biosynthesis) in Lineolata rhizophorae.
